Organism: Tarenaya hassleriana
Source: MapMan bin assignment (PLAZA 5.0)

Microtubule-destabilizing kinesin (2):
THA.LOC104810981, THA.LOC104812150

MAPKK-kinase (3):
THA.LOC104823731, THA.LOC104818808, THA.LOC104805874

MAPK-kinase (5):
THA.LOC104811755, THA.LOC104817739, THA.LOC104817763, THA.LOC104814636, THA.LOC104811725

MAP-kinase (8):
THA.LOC104800625, THA.LOC104804142, THA.LOC104806631, THA.LOC104810830, THA.LOC104817028, THA.LOC104817310, THA.LOC104825041, THA.LOC104825854

MapMan bin: Cell cycle organisation > cytokinesis > phragmoplast disassembly > NACK-PQR signalling pathway
Identifier: 13.4.4.1
Parent bin: Cell cycle organisation > cytokinesis > phragmoplast disassembly
Child terms with annotated genes: Cell cycle organisation > cytokinesis > phragmoplast disassembly > NACK-PQR signalling pathway > microtubule-destabilizing kinesin (NACK) (2); Cell cycle organisation > cytokinesis > phragmoplast disassembly > NACK-PQR signalling pathway > MAPKK-kinase (NPK/ANP) (3); Cell cycle organisation > cytokinesis > phragmoplast disassembly > NACK-PQR signalling pathway > MAPK-kinase (NQK/ANQ) (5); Cell cycle organisation > cytokinesis > phragmoplast disassembly > NACK-PQR signalling pathway > MAP-kinase (NRK/MPK) (8)
